Phospholipid metabolism in Sphingomonas parapaucimobilis NBRC 15100

Class: Lipid metabolism. Proteins placed by automatic annotation (unreviewed entries).

Member: acyl phosphate:glycerol-3-phosphate acyltransferase (EC 2.3.1.275). Genes: plsY (SP5_087_00620, A0A0A1WBT3)
  an acyl phosphate + sn-glycerol 3-phosphate = a 1-acyl-sn-glycero-3-phosphate + phosphate [RHEA:34075]
Member: phosphate acyltransferase (EC 2.3.1.274). Genes: plsX (SP5_064_00130, A0A0A1W7P9)
  a fatty acyl-[ACP] + phosphate = an acyl phosphate + holo-[ACP] [RHEA:42292]
